XMP biosynthesis via salvage pathway in Brenneria roseae subsp. americana

Class: Purine metabolism. Proteins placed by automatic annotation (unreviewed entries).

Sub-pathway: XMP from xanthine
Step 1 of 1: xanthine phosphoribosyltransferase (EC 2.4.2.22); hypoxanthine phosphoribosyltransferase (EC 2.4.2.8). Genes: gpt (B4923_17940, A0A2U1TKV4)
  XMP + diphosphate = xanthine + 5-phospho-alpha-D-ribose 1-diphosphate [RHEA:10800]
  IMP + diphosphate = hypoxanthine + 5-phospho-alpha-D-ribose 1-diphosphate [RHEA:17973]
  GMP + diphosphate = guanine + 5-phospho-alpha-D-ribose 1-diphosphate [RHEA:25424]
